(R)-pantothenate biosynthesis in Paenibacillus pini JCM 16418

Class: Cofactor biosynthesis. Proteins placed by automatic annotation (unreviewed entries).

Sub-pathway: (R)-pantoate from 3-methyl-2-oxobutanoate
Step 1 of 2: 3-methyl-2-oxobutanoate hydroxymethyltransferase (EC 2.1.2.11). Genes: panB (JCM16418_3215, W7YKU6)
  (6R)-5,10-methylene-5,6,7,8-tetrahydrofolate + 3-methyl-2-oxobutanoate + H2O = 2-dehydropantoate + (6S)-5,6,7,8-tetrahydrofolate [RHEA:11824]

Sub-pathway: beta-alanine from L-aspartate
Step 1 of 1: aspartate 1-decarboxylase (EC 4.1.1.11). Genes: panD (JCM16418_1277, W7YXX0), panD (JCM16418_3217, W7Z439)
  L-aspartate + H(+) = beta-alanine + CO2 [RHEA:19497]

Sub-pathway: (R)-pantothenate from (R)-pantoate and beta-alanine
Step 1 of 1: pantoate--beta-alanine ligase (AMP-forming) (EC 6.3.2.1). Genes: panC (JCM16418_3216, W7YNB8)
  (R)-pantoate + beta-alanine + ATP = (R)-pantothenate + AMP + diphosphate + H(+) [RHEA:10912]
